One subsystem of AGORA2 Klebsiella pneumoniae ERR2221121, a genome-scale metabolic model of Klebsiella pneumoniae ERR2221121, version 2.01: 4 reactions and 6 genes.
Reactions are grouped by the subsystem they have in other AGORA2 strains.

reaction | equation | compartment | EC | gene rule | PMID
Aminobutyraldehyde Dehydrogenase | 4-Aminobutanal + H2O + NAD+ → 4-Aminobutanoate + 2 H+ + NADH | cytoplasm | 1.2.1.-, 1.2.1.19, 1.2.1.3 | ERR2221121.contigs.RAST.CDS.554 or ERR2221121.contigs.RAST.CDS.826 or ERR2221121.contigs.RAST.CDS.3679 or ERR2221121.contigs.RAST.CDS.3120 or ERR2221121.contigs.RAST.CDS.3127 | -
4-Aminobutyraldehyde:nad[c]+ oxidoreductase | 4-Aminobutanal + H2O + NADP+ ⇌ 4-Aminobutanoate + 2 H+ + NADPH | cytoplasm | 1.2.1.3 | ERR2221121.contigs.RAST.CDS.826 or ERR2221121.contigs.RAST.CDS.3679 or ERR2221121.contigs.RAST.CDS.554 | -
Aspartate 1-Decarboxylase | L-aspartate + H+ → beta-alanine + CO2 | cytoplasm | 4.1.1.11, 4.1.1.15 | ERR2221121.contigs.RAST.CDS.1991 | -
Beta-Aminopropion Aldehyde:NAD+ Oxidoreductase | beta-Aminopropion aldehyde + H2O + NAD+ → beta-alanine + 2 H+ + NADH | cytoplasm | - | ERR2221121.contigs.RAST.CDS.826 or ERR2221121.contigs.RAST.CDS.3679 or ERR2221121.contigs.RAST.CDS.554 | -

Subsystem: Beta-alanine metabolism